Trehalose biosynthesis in Amycolatopsis tolypomycina

Class: Glycan biosynthesis. Proteins placed by automatic annotation (unreviewed entries).

Other members. Genes: SAMN04489727_3342 (A0A1H4RJV6)
